Alpha-glycerophosphate cycle in Culex quinquefasciatus

Class: Phospholipid metabolism. Proteins placed by automatic annotation (unreviewed entries).

Member: glycerol-3-phosphate dehydrogenase (NAD(+)) (EC 1.1.1.8). Genes: 6031154 (B0VZW3)
  sn-glycerol 3-phosphate + NAD(+) = dihydroxyacetone phosphate + NADH + H(+) [RHEA:11092]
